Path2Models BMID000000140771: Benzoate degradation
Organism: Acinetobacter sp. (strain ADP1)
25 reactions and 63 genes.
The model assigns no subsystems; reactions are grouped by the KEGG pathway of their KEGG reaction, so a group may be only a fragment of its pathway. Arrows are two-way because the pipeline did not curate directions.

1. Acetyl-CoA:acetyl-CoA C-acetyltransferase, EC 2.3.1.16, 2.3.1.9
   CoA + acetoacetyl-CoA(4-) <=> 2 acetyl-CoA(4-)  (intracellular)
   Genes: ACIAD_RS03195 [ACIAD0694] or ACIAD_RS07195 [ACIAD1569] or ACIAD_RS07400 [ACIAD1612] or ACIAD_RS07780 [ACIAD1689] or ACIAD_RS09100 [ACIAD1977] or ACIAD_RS11425 [ACIAD2516] or ACIAD_RS13495 [ACIAD2988]
   KEGG R00238

2. R05586, EC 2.3.1.-
   CoA + 3-oxopimeloyl-CoA(5-) <=> acetyl-CoA(4-) + glutaryl-CoA(5-)  (intracellular)
   Genes: ACIAD_RS00440 [ACIAD0094] or ACIAD_RS06885 [ACIAD1491] or ACIAD_RS07670 [ACIAD1665] or ACIAD_RS09430 [ACIAD2050] or ACIAD_RS13525 [ACIAD2994]
   KEGG R05586

3. Succinyl-CoA:acetyl-CoA C-acyltransferase, EC 2.3.1.-, 2.3.1.16, 2.3.1.174
   CoA + 3-oxoadipyl-CoA(5-) <=> acetyl-CoA(4-) + succinyl-CoA(5-)  (intracellular)
   Genes: pcaF [ACIAD1450] or fadA [ACIAD0334] or pcaF [ACIAD1706]
   KEGG R00829

4. acetaldehyde:NAD+ oxidoreductase (CoA-acetylating), EC 1.2.1.10
   H(+) + NADH(2-) + acetyl-CoA(4-) <=> CoA + acetaldehyde + NAD(+)  (intracellular)
   Genes: MetaCyc_GJVV_941_MONOMER or MetaCyc_GJVV_1492_MONOMER or MetaCyc_GJVV_3365_MONOMER
   KEGG R00228

5. benzene,NADH:oxygene 1,2-oxidoreductase, EC 1.14.12.3
   H(+) + NADH(2-) + benzene + dioxygen <=> cis-1,2-dihydrobenzene-1,2-diol + NAD(+)  (intracellular)
   Genes: ACIAD_RS04540 [ACIAD0986] or ACIAD_RS04565 [ACIAD0991] or ACIAD_RS07245 [ACIAD1580]
   KEGG R03543

6. (1R,6S)-1,6-dihydroxycyclohexa-2,4-diene-1-carboxylate:NAD+ oxidoreductase (decarboxylating), EC 1.3.1.25
   NADH(2-) + CO(2) + catechol <=> (1R,6S)-1,6-dihydroxycyclohexa-2,4-diene-1-carboxylate + NAD(+)  (intracellular)
   Genes: benD [ACIAD1439] or MetaCyc_GJVV_1367_MONOMER
   KEGG R00813

7. R05621, EC 1.14.12.10
   H(+) + NADH(2-) + benzoate + dioxygen <=> (1R,6S)-1,6-dihydroxycyclohexa-2,4-diene-1-carboxylate + NAD(+)  (intracellular)
   Genes: benA [ACIAD1436] or benB [ACIAD1437] or benC [ACIAD1438] or MetaCyc_GJVV_1364_MONOMER or MetaCyc_GJVV_1365_MONOMER
   KEGG R05621

8. R05622, EC 1.14.12.10
   H(+) + benzoate + dioxygen + NADPH <=> (1R,6S)-1,6-dihydroxycyclohexa-2,4-diene-1-carboxylate + NADP(+)  (intracellular)
   Genes: benA [ACIAD1436] or benB [ACIAD1437] or benC [ACIAD1438]
   KEGG R05622

9. 4-hydroxybenzoate,NADPH:oxygen oxidoreductase (3-hydroxylating), EC 1.14.13.2, 1.14.13.33
   H2O + 3,4-dihydroxybenzoate + NADP(+) <=> H(+) + 4-hydroxybenzoate + dioxygen + NADPH  (intracellular)
   Genes: pobA [ACIAD1719] or MetaCyc_GJVV_1631_MONOMER
   KEGG R01298

10. 4-hydroxybenzoate,NADH:oxygen oxidoreductase (3-hydroxylating), EC 1.14.13.33
   H2O + 3,4-dihydroxybenzoate + NAD(+) <=> H(+) + NADH(2-) + 4-hydroxybenzoate + dioxygen  (intracellular)
   Genes: pobA [ACIAD1719]
   KEGG R01296

11. Protocatechuate:oxygen 3,4-oxidoreductase (decyclizing), EC 1.13.11.3
   2 H(+) + 3-carboxy-cis,cis-muconate(3-) <=> 3,4-dihydroxybenzoate + dioxygen  (intracellular)
   Genes: pcaH [ACIAD1711] or pcaG [ACIAD1712] or MetaCyc_GJVV_1623_MONOMER or MetaCyc_GJVV_1624_MONOMER
   KEGG R01631

12. Catechol:oxygen 1,2-oxidoreductase(decyclizing), EC 1.13.11.1
   2 H(+) + cis,cis-muconate <=> catechol + dioxygen  (intracellular)
   Genes: catA [ACIAD1442] or MetaCyc_GJVV_1369_MONOMER
   KEGG R00817

13. (S)-3-Hydroxybutanoyl-CoA:NADP+ oxidoreductase, EC 1.1.1.157, 1.1.1.35
   H(+) + acetoacetyl-CoA(4-) + NADPH <=> (S)-3-hydroxybutanoyl-CoA(4-) + NADP(+)  (intracellular)
   Genes: ACIAD_RS07785 [ACIAD1690] or fadB [ACIAD0335] or ACIAD_RS13500 [ACIAD2989]
   KEGG R01976

14. (S)-3-Hydroxybutanoyl-CoA hydro-lyase, EC 4.2.1.-, 4.2.1.116, 4.2.1.17, 4.2.1.55
   H2O + crotonoyl-CoA(4-) <=> (S)-3-hydroxybutanoyl-CoA(4-)  (intracellular)
   Genes: fadB [ACIAD0335] or ACIAD_RS07380 [ACIAD1608] or ACIAD_RS13500 [ACIAD2989] or MetaCyc_GJVV_1483_MONOMER or MetaCyc_GJVV_2427_MONOMER
   KEGG R03026

15. 3-oxoadipate:NADP+ oxidoreductase, EC 1.3.1.32
   H(+) + maleylacetate + NADPH <=> NADP(+) + 3-oxoadipate  (intracellular)
   Genes: MetaCyc_GJVV_2366_MONOMER
   KEGG R02989

16. 4-carboxymethylbut-3-en-4-olide enol-lactonohydrolase, EC 3.1.1.24
   H2O + 5-oxo-4,5-dihydro-2-furylacetate <=> H(+) + 3-oxoadipate  (intracellular)
   Genes: pcaD [ACIAD1451] or pcaD [ACIAD1708] or MetaCyc_GJVV_1378_MONOMER or MetaCyc_GJVV_1620_MONOMER
   KEGG R02991

17. Succinyl-CoA:3-oxoadipate CoA-transferase, EC 2.8.3.6
   3-oxoadipate + succinyl-CoA(5-) <=> 3-oxoadipyl-CoA(5-) + succinate(2-)  (intracellular)
   Genes: ACIAD_RS06690 [ACIAD1448] or catJ [ACIAD1449] or ACIAD_RS07810 [ACIAD1695] or ACIAD_RS07815 [ACIAD1696] or ACIAD_RS07850 [ACIAD1704] or catJ [ACIAD1705]
   KEGG R02990

18. 2-Carboxy-2,5-dihydro-5-oxofuran-2-acetate lyase (decyclizing), EC 5.5.1.2
   H(+) + 3-carboxy-cis,cis-muconate(3-) <=> 2-(carboxylatomethyl)-5-oxo-2,5-dihydro-2-furoate(2-)  (intracellular)
   Genes: pcaB [ACIAD1707] or MetaCyc_GJVV_1619_MONOMER
   KEGG R03307

19. 4-Carboxymuconolactone carboxy-lyase, EC 4.1.1.44
   H(+) + 2-(carboxylatomethyl)-5-oxo-2,5-dihydro-2-furoate(2-) <=> CO(2) + 5-oxo-4,5-dihydro-2-furylacetate  (intracellular)
   Genes: pcaC [ACIAD1710] or ACIAD_RS10425 [ACIAD2278] or ACIAD_RS11525 [ACIAD2538] or MetaCyc_GJVV_1622_MONOMER or MetaCyc_GJVV_2140_MONOMER or MetaCyc_GJVV_2362_MONOMER
   KEGG R03470

20. 5-oxo-2,5-dihydrofuran-2-acetate delta3-delat2-isomerase, EC 5.3.3.4
   5-oxo-2,5-dihydro-2-furylacetate <=> 5-oxo-4,5-dihydro-2-furylacetate  (intracellular)
   Genes: catC [ACIAD1447] or MetaCyc_GJVV_1374_MONOMER
   KEGG R04260, R06990

21. Glutaconyl-1-CoA carboxy-lyase, EC 1.3.8.6, 4.1.1.70
   H(+) + trans-glutaconyl-CoA <=> CO(2) + crotonoyl-CoA(4-)  (intracellular)
   Genes: MetaCyc_GJVV_1570_MONOMER
   KEGG R03028

22. 2,5-Dihydro-5-oxofuran-2-acetate lyase (decyclizing), EC 5.5.1.1
   H(+) + cis,cis-muconate <=> 5-oxo-2,5-dihydro-2-furylacetate  (intracellular)
   Genes: ACIAD_RS06680 [ACIAD1446] or MetaCyc_GJVV_1373_MONOMER
   KEGG R03959, R06989

23. 4-carboxy-4-hydroxy-2-oxoadipate oxaloacetate-lyase (pyruvate-forming), EC 4.1.3.17, 4.1.3.-
   pyruvate + oxaloacetate <=> 2-hydroxy-4-oxobutane-1,2,4-tricarboxylate  (intracellular)
   KEGG R00350

24. R04399, EC 4.2.1.-, 4.2.1.83
   (1E)-4-oxobut-1-ene-1,2,4-tricarboxylate + H2O <=> 2-hydroxy-4-oxobutane-1,2,4-tricarboxylate  (intracellular)
   KEGG R04399, R04478

25. 2-pyrone-4,6-dicarboxylate lactonohydrolase, EC 3.1.1.57
   H(+) + (1E)-4-oxobut-1-ene-1,2,4-tricarboxylate <=> 2-oxo-2H-pyran-4,6-dicarboxylate + H2O  (intracellular)
   KEGG R04277